linear furanocoumarin biosynthesis

Organism: Triticum urartu
Source: WheataCyc enzyme list, placed on PMN pathways by enzyme name (computationally predicted pathway/genome database)

Identifier: PWY-5365
Pathway class: Coumarins Biosynthesis
Expected taxonomic range: Magnoliophyta
Evidence in the reference record: computational

Summary (from the reference record of this pathway):
Linear furanocoumarin biosynthesis is stimulated by fungal elicitors [PMID 6682038, 8062387] and stresses, such as wounding or acid fog, and serve to reinforce the cell wall. Biosynthesis of bergapten is the last fully elucidated step in this biosynthetic pathway. Further hydoxylated and methyl ester forms are known to be produced through a series of as yet unidentified reactions.

Steps:
1. umbelliferone + prenyl diphosphate => demethylsuberosin + diphosphate (EC 2.5.1.-; RXN-8382)
   no enzyme is linked to this step in the database
   follows step 5
2. demethylsuberosin + dioxygen + NADPH => (+)-marmesin + NADP+ + H2O (EC 1.14.14.66; RXN-8383)
   no enzyme is linked to this step in the database
3. (+)-marmesin + NADPH + dioxygen => psoralen + NADP+ + acetone + H2O (EC 1.14.14.141; RXN-8386)
   enzyme: psoralen synthase, encoded by TuG1812G0100003795.01, TuG1812S0000353500.01, TuG1812S0001201400.01
4. psoralen + NADPH + H2O => bergaptol + NADP+ (RXN-8387)
   no enzyme is linked to this step in the database
5. bergaptol + S-adenosyl-L-methionine => bergapten + S-adenosyl-L-homocysteine (EC 2.1.1.69; 2.1.1.69-RXN)
   no enzyme is linked to this step in the database

Genes (3): TuG1812G0100003795.01, TuG1812S0000353500.01, TuG1812S0001201400.01
